Pathway: Alanine, aspartate and glutamate metabolism - Metapseudomonas resinovorans
KEGG pathway pre00250
Organism: Metapseudomonas resinovorans (Prokaryotes > Bacteria > other Gammaproteobacteria > Metapseudomonas)
Derived from the reference map by orthology, which does not show that the pathway is active here.
Class: Metabolism > Amino acid metabolism

GABA (gamma-Aminobutyrate) shunt (module M00027, partly present):
1. L-Glutamate => 4-Aminobutanoate. Reaction R00261. No gene is listed for this step.
2. 4-Aminobutanoate <=> Succinate semialdehyde. 4-Aminobutanoate + 2-Oxoglutarate <=> Succinate semialdehyde + L-Glutamate (R01648, EC 2.6.1.19). Catalysed by 5-aminovalerate/4-aminobutyrate aminotransferase: PCA10_01250, PCA10_49670. Alternatively: 4-Aminobutanoate + Pyruvate <=> Succinate semialdehyde + L-Alanine (R10178, EC 2.6.1.96). Catalysed by 4-aminobutyrate---pyruvate transaminase: PCA10_49520.
3. Succinate semialdehyde => Succinate. Succinate semialdehyde + NAD+ + H2O <=> Succinate + NADH + H+ (R00713, EC 1.2.1.16, 1.2.1.24). Catalysed by succinate-semialdehyde dehydrogenase / glutarate-semialdehyde dehydrogenase: PCA10_01240, PCA10_49680; succinate-semialdehyde dehydrogenase: PCA10_31120. Alternatively: Succinate semialdehyde + NADP+ + H2O <=> Succinate + NADPH + H+ (R00714, EC 1.2.1.16, 1.2.1.79). Catalysed by succinate-semialdehyde dehydrogenase / glutarate-semialdehyde dehydrogenase: PCA10_01240, PCA10_49680; succinate-semialdehyde dehydrogenase: PCA10_31120.

Further reactions:
* L-Glutamate <=> Ammonia + 2-Oxoglutarate. L-Glutamate + NAD+ + H2O <=> 2-Oxoglutarate + Ammonia + NADH + H+ (R00243, EC 1.4.1.2). Catalysed by glutamate dehydrogenase: gdhB (PCA10_20570).
* L-Glutamate <=> Ammonia + 2-Oxoglutarate. L-Glutamate + NADP+ + H2O <=> 2-Oxoglutarate + Ammonia + NADPH + H+ (R00248, EC 1.4.1.13, 1.4.1.4). Catalysed by glutamate dehydrogenase (NADP+): gdhA (PCA10_09090); glutamate synthase (NADPH) large chain: gltB (PCA10_52570); glutamate synthase (NADPH) small chain: gltD (PCA10_52560).
* L-Glutamine + 2-Oxoglutarate => L-Glutamate. 2 L-Glutamate + NADP+ <=> L-Glutamine + 2-Oxoglutarate + NADPH + H+ (R00114, EC 1.4.1.13). Catalysed by glutamate synthase (NADPH) large chain: gltB; glutamate synthase (NADPH) small chain: gltD.
* L-Glutamate => L-Glutamine. ATP + L-Glutamate + Ammonia <=> ADP + Orthophosphate + L-Glutamine (R00253, EC 6.3.1.2). Catalysed by glutamine synthetase: spuI (PCA10_02280), spuB (PCA10_02300), puuA (PCA10_05020), PCA10_14280, puuA (PCA10_15510), PCA10_32550, puuA (PCA10_39020), PCA10_40560, PCA10_49590, glnA (PCA10_53350), puuA (PCA10_56130).
* L-Glutamine => Ammonia + L-Glutamate. L-Glutamine + H2O <=> L-Glutamate + Ammonia (R00256, EC 3.5.1.2, 6.3.5.5). Catalysed by glutaminase: glsA (PCA10_22380); carbamoyl-phosphate synthase large subunit: carB (PCA10_49220); carbamoyl-phosphate synthase small subunit: carA (PCA10_49240).
* L-Glutamine => Carbamoyl phosphate. 2 ATP + L-Glutamine + HCO3- + H2O <=> 2 ADP + Orthophosphate + L-Glutamate + Carbamoyl phosphate (R00575, EC 6.3.5.5). Catalysed by carbamoyl-phosphate synthase large subunit: carB; carbamoyl-phosphate synthase small subunit: carA.
* 2-Oxoglutaramate => 2-Oxoglutarate. 2-Oxoglutaramate + H2O <=> 2-Oxoglutarate + Ammonia (R00269, EC 3.5.1.3). Catalysed by omega-amidase: PCA10_11510.
* L-Glutamine => D-Glucosamine 6-phosphate. L-Glutamine + D-Fructose 6-phosphate <=> L-Glutamate + D-Glucosamine 6-phosphate (R00768, EC 2.6.1.16). Catalysed by glutamine---fructose-6-phosphate transaminase (isomerizing): glmS (PCA10_56320).
* L-Glutamine => 5-Phosphoribosylamine. 5-Phosphoribosylamine + Diphosphate + L-Glutamate <=> L-Glutamine + 5-Phospho-alpha-D-ribose 1-diphosphate + H2O (R01072, EC 2.4.2.14). Catalysed by amidophosphoribosyltransferase: purF (PCA10_20190).
* (S)-1-Pyrroline-5-carboxylate <=> L-Glutamate. (S)-1-Pyrroline-5-carboxylate + NAD+ + 2 H2O <=> L-Glutamate + NADH + H+ (R00707, EC 1.2.1.88). Catalysed by RHH-type transcriptional regulator, proline utilization regulon repressor / proline dehydrogenase / delta 1-pyrroline-5-carboxylate dehydrogenase: putA (PCA10_19570).
* (S)-1-Pyrroline-5-carboxylate <=> L-Glutamate. (S)-1-Pyrroline-5-carboxylate + NADP+ + 2 H2O <=> L-Glutamate + NADPH + H+ (R00708, EC 1.2.1.88). Catalysed by RHH-type transcriptional regulator, proline utilization regulon repressor / proline dehydrogenase / delta 1-pyrroline-5-carboxylate dehydrogenase: putA.
* L-Alanine <=> Pyruvate. L-Alanine + 2-Oxoglutarate <=> Pyruvate + L-Glutamate (R00258, EC 2.6.1.2). Catalysed by alanine-synthesizing transaminase: alaA (PCA10_33390).
* Pyruvate => L-Alanine. L-Alanine + NAD+ + H2O <=> Pyruvate + Ammonia + NADH + H+ (R00396, EC 1.4.1.1). Catalysed by alanine dehydrogenase: ald (PCA10_24720).
* 2-Oxosuccinamate => Oxaloacetate. 2-Oxosuccinamate + H2O <=> Oxaloacetate + Ammonia (R00348, EC 3.5.1.3). Catalysed by omega-amidase: PCA10_11510.
* L-Aspartate <=> Oxaloacetate. L-Aspartate + 2-Oxoglutarate <=> Oxaloacetate + L-Glutamate (R00355, EC 2.6.1.1). Catalysed by aspartate aminotransferase: tyrB (PCA10_16560).
* L-Aspartate => Oxaloacetate. L-Aspartate + H2O + Oxygen <=> Oxaloacetate + Ammonia + Hydrogen peroxide (R00357, EC 1.4.3.16). Catalysed by L-aspartate oxidase: nadB (PCA10_42720).
* L-Asparagine => L-Aspartate. L-Asparagine + H2O <=> L-Aspartate + Ammonia (R00485, EC 3.5.1.1). Catalysed by L-asparaginase: ansA (PCA10_01180), ansA (PCA10_55930).
* L-Aspartate => Fumarate. L-Aspartate <=> Fumarate + Ammonia (R00490, EC 4.3.1.1). Catalysed by aspartate ammonia-lyase: aspA (PCA10_55860).
* L-Aspartate <=> L-Asparagine. ATP + L-Aspartate + L-Glutamine + H2O <=> AMP + Diphosphate + L-Asparagine + L-Glutamate (R00578, EC 6.3.5.4). Catalysed by asparagine synthase (glutamine-hydrolysing): asnB (PCA10_13140).
* L-Aspartate => N6-(1,2-Dicarboxyethyl)-AMP. GTP + IMP + L-Aspartate <=> GDP + Orthophosphate + N6-(1,2-Dicarboxyethyl)-AMP (R01135, EC 6.3.4.4). Catalysed by adenylosuccinate synthase: purA (PCA10_51760).
* N6-(1,2-Dicarboxyethyl)-AMP => Fumarate. N6-(1,2-Dicarboxyethyl)-AMP <=> Fumarate + AMP (R01083, EC 4.3.2.2). Catalysed by adenylosuccinate lyase: purB (PCA10_25050).
* L-Aspartate => N-Carbamoyl-L-aspartate. Carbamoyl phosphate + L-Aspartate <=> Orthophosphate + N-Carbamoyl-L-aspartate (R01397, EC 2.1.3.2). Catalysed by aspartate carbamoyltransferase catalytic subunit: pyrB (PCA10_03350).
* L-Aspartate => N-(L-Arginino)succinate. ATP + L-Citrulline + L-Aspartate <=> AMP + Diphosphate + N-(L-Arginino)succinate (R01954, EC 6.3.4.5). Catalysed by argininosuccinate synthase: argG (PCA10_43170).
* N-(L-Arginino)succinate => Fumarate. N-(L-Arginino)succinate <=> Fumarate + L-Arginine (R01086, EC 4.3.2.1). Catalysed by argininosuccinate lyase: argH (PCA10_54790).

Compounds on the reference map, across all species:
Ammonia; Pyruvate; L-Glutamate; 2-Oxoglutarate; Oxaloacetate; L-Alanine; Succinate; L-Aspartate; L-Glutamine; Fumarate; L-Asparagine; Citrate; Carbamoyl phosphate; Succinate semialdehyde; 4-Aminobutanoate; D-Glucosamine 6-phosphate; D-Aspartate; N-Carbamoyl-L-aspartate; 2-Oxoglutaramate; N-Acetyl-L-aspartate; 2-Oxosuccinamate; 5-Phosphoribosylamine; N-(L-Arginino)succinate; N6-(1,2-Dicarboxyethyl)-AMP; (S)-1-Pyrroline-5-carboxylate; N-Acetylaspartylglutamate; beta-Citryl-L-glutamate; N-Acetylaspartylglutamylglutamate

Related pathways:
* Glycolysis / Gluconeogenesis; Citrate cycle (TCA cycle); Arginine biosynthesis; Purine metabolism; Pyrimidine metabolism; Glycine, serine and threonine metabolism; Monobactam biosynthesis; Lysine biosynthesis; Arginine and proline metabolism; Histidine metabolism; beta-Alanine metabolism; Cyanoamino acid metabolism; D-Amino acid metabolism; Glutathione metabolism; Amino sugar and nucleotide sugar metabolism; Pyruvate metabolism; Glyoxylate and dicarboxylate metabolism; Butanoate metabolism; C5-Branched dibasic acid metabolism; Nicotinate and nicotinamide metabolism; Pantothenate and CoA biosynthesis; Porphyrin metabolism; Nitrogen metabolism
